Organism: Domibacillus epiphyticus. Proteins placed by automatic annotation (unreviewed entries).

Sub-pathway: L-serine from 3-phospho-D-glycerate
Step 1 of 3: phosphoglycerate dehydrogenase (EC 1.1.1.95); 2-oxoglutarate reductase (EC 1.1.1.399). Genes: BTO28_11705 (A0A1V2A6U6)
  (2R)-3-phosphoglycerate + NAD(+) = 3-phosphooxypyruvate + NADH + H(+) [RHEA:12641]
  (R)-2-hydroxyglutarate + NAD(+) = 2-oxoglutarate + NADH + H(+) [RHEA:49612]
Step 2 of 3: phosphoserine transaminase (EC 2.6.1.52). Genes: serC (BTO28_11700, A0A1V2A787)
  O-phospho-L-serine + 2-oxoglutarate = 3-phosphooxypyruvate + L-glutamate [RHEA:14329]
  4-(phosphooxy)-L-threonine + 2-oxoglutarate = (R)-3-hydroxy-2-oxo-4-phosphooxybutanoate + L-glutamate [RHEA:16573]

Pathway: L-serine biosynthesis (amino-acid biosynthesis) in Domibacillus epiphyticus.
